MapMan bin: Vesicle trafficking > multi-pathway trafficking regulation > target membrane fusion > SNARE membrane fusion complexes > R-type SNARE longin components
Species: Physcomitrium patens
Database: MapMan bin assignment (MapMan store resource 542)
Identifier: 22.5.3.1.5
Parent bin: Vesicle trafficking > multi-pathway trafficking regulation > target membrane fusion > SNARE membrane fusion complexes
Child terms with annotated genes: Vesicle trafficking > multi-pathway trafficking regulation > target membrane fusion > SNARE membrane fusion complexes > R-type SNARE longin components > VAMP7-group component (10); Vesicle trafficking > multi-pathway trafficking regulation > target membrane fusion > SNARE membrane fusion complexes > R-type SNARE longin components > YKT6-group component (2); Vesicle trafficking > multi-pathway trafficking regulation > target membrane fusion > SNARE membrane fusion complexes > R-type SNARE longin components > SEC22-group component (2)

Vesicle trafficking > multi-pathway trafficking regulation > target membrane fusion > SNARE membrane fusion complexes > R-type SNARE longin components > VAMP7-group component (10):
- pp3c12_11090v3.1
- pp3c13_7140v3.1
- pp3c14_26140v3.1
- pp3c17_22240v3.1
- pp3c20_6780v3.1
- pp3c26_15170v3.1
- pp3c2_2310v3.1
- pp3c4_13580v3.1
- pp3c4_27680v3.1
- pp3c8_14310v3.1

Vesicle trafficking > multi-pathway trafficking regulation > target membrane fusion > SNARE membrane fusion complexes > R-type SNARE longin components > YKT6-group component (2):
- pp3c16_16980v3.1
- pp3c27_2650v3.1

Vesicle trafficking > multi-pathway trafficking regulation > target membrane fusion > SNARE membrane fusion complexes > R-type SNARE longin components > SEC22-group component (2):
pp3c3_11610v3.1, pp3c13_8740v3.1
